Organism: Chenopodium quinoa
Source: MapMan bin assignment (PLAZA 5.0)

Genes assigned to this bin (10):
- AUR62021295
- AUR62016085
- LOC110740032 (K(+) efflux antiporter 3, chloroplastic-like)
- LOC110712879 (K(+) efflux antiporter 4-like)
- LOC110738560 (K(+) efflux antiporter 5-like)
- LOC110685332 (K(+) efflux antiporter 2, chloroplastic-like)
- AUR62027477
- LOC110685323 (K(+) efflux antiporter 2, chloroplastic-like)
- AUR62030910
- LOC110714019 (K(+) efflux antiporter 2, chloroplastic-like)

MapMan bin: Solute transport > carrier-mediated transport > CPA superfamily > CPA-2 family > proton:potassium cation antiporter (KEA)
Identifier: 24.2.8.2.2
Parent bin: Solute transport > carrier-mediated transport > CPA superfamily > CPA-2 family
